Phospholipid metabolism in Aeromonas simiae

Class: Lipid metabolism. Proteins placed by automatic annotation (unreviewed entries).

Member: acyl phosphate:glycerol-3-phosphate acyltransferase (EC 2.3.1.275). Genes: plsY (FE240_02450, A0A5J6WUX3)
  an acyl phosphate + sn-glycerol 3-phosphate = a 1-acyl-sn-glycero-3-phosphate + phosphate [RHEA:34075]
Member: phosphate acyltransferase (EC 2.3.1.274). Genes: plsX (FE240_08145, A0A5J6WZA2)
  a fatty acyl-[ACP] + phosphate = an acyl phosphate + holo-[ACP] [RHEA:42292]
